Organism: Mus musculus (translated from human by orthology)
Evidence: text mining, prediction, high-throughput screens or automatic expansion of pathway diagrams; not curated as such by hand

Text-mined or predicted regulation:
Transcription factors without a cited paper, each regulates transcription of [this gene product]: E2f1, Elk4, Gabpa, Usf1 [ENCODE-proximal]; Ep300 [ENCODE-distal]; Ets1 [PAZAR, DoRothEA confidence D]; Thap11 [ReMap, DoRothEA confidence D]

Target: Tmem258
Identifier: P61166
Protein name: Dolichyl-diphosphooligosaccharide--protein glycosyltransferase subunit TMEM258